Steroid biosynthesis in Opisthocomus hoazin

Class: Lipid metabolism. Proteins placed by automatic annotation (unreviewed entries).

Other members. Genes: N306_03372 (A0A091WH21)
